Other types of O-glycan biosynthesis in Meleagris gallopavo
Subsystem of Path2Models BMID000000140345, a genome-scale metabolic model of Meleagris gallopavo. It holds 13 reactions and 20 genes.
The model assigns no subsystems; reactions are grouped by the KEGG pathway of their KEGG reaction, so a group may be only a fragment of its pathway. Arrows are two-way because the pipeline did not curate directions.

reaction | equation | compartment | EC | gene rule | PMID
UDPgalactose:procollagen-5-hydroxy-L-lysine D-galactosyltransferase | H(+) + UDP + procollagen 5-(D-galactosyloxy)-L-lysine <=> UDP-alpha-D-galactose + a [procollagen]-5-hydroxy-L-lysine | intracellular | 2.4.1.50 | COLGALT2 | -
MNXR61089_i | UDP + MNXM7897 <=> UDP-alpha-D-galactose + MNXM9275 | intracellular | 2.4.1.- | B4GALT1 or LOC100548019 | -
UDP-D-GlcNAc:O-L-fucosylpeptide 3-beta-N-acetyl-D-glucosaminyltransferase | UDP + MNXM9275 <=> UDP-N-acetyl-alpha-D-glucosamine(2-) + MNXM7901 | intracellular | 2.4.1.222 | MFNG or RFNG or LFNG | -
MNXR61099_i | UDP-D-glucose(2-) + MNXM7901 <=> MNXM13367 + UDP | intracellular | 2.4.1.- | B3GLCT | -
GDP-beta-L-fucose:polypeptide O-alpha-L-fucosyltransferase | GDP-beta-L-fucose(2-) + Protein serine <=> GDP(2-) + MNXM7901 | intracellular | 2.4.1.221 | POFUT1 or POFUT2 | -
MNXR61094_i | UDP-N-acetyl-alpha-D-glucosamine(2-) + Protein serine <=> MNXM13377 + UDP | intracellular | 2.4.1.- | OGT | -
MNXR60457_i | UDP + MNXM9317 <=> UDP-N-acetyl-alpha-D-glucosamine(2-) + MNXM7893 | intracellular | 2.4.1.- | POMGNT1 | -
MNXR48822_i | Dolichyl phosphate D-mannose + Protein serine <=> MNXM7893 + Dolichyl phosphate | intracellular | 2.4.1.109 | POMT1 or POMT2 | -
MNXR60458_i | UDP-N-acetyl-alpha-D-glucosamine(2-) + MNXM9317 <=> MNXM13362 + UDP | intracellular | 2.4.1.- | MGAT5B | -
CMP-N-acetylneuraminate:beta-D-galactosyl-(1->4)-N-acetyl-D-glucosaminyl-glycoprotein alpha-(2->3)-N-acetylneuraminyltransferase | CMP-N-acetyl-beta-neuraminate + MNXM7897 <=> MNXM13321 + CMP | intracellular | 2.4.99.6 | ST3GAL3 or ST6GAL2 or ST6GAL1 | -
CMP-N-acetylneuraminate:beta-D-galactosyl-(1->4)-N-acetyl-beta-D-glucosamine alpha-(2->6)-N-acetylneuraminyltransferase | CMP-N-acetyl-beta-neuraminate + MNXM7897 <=> MNXM13330 + CMP | intracellular | 2.4.99.1 | ST3GAL3 or ST6GAL2 or ST6GAL1 | -
MNXR61098_i | UDP + MNXM9307 <=> UDP-D-glucose(2-) + Protein serine | intracellular | 2.4.1.- | POGLUT1 | -
MNXR61084_i | UDP-alpha-D-xylose + MNXM9307 <=> MNXM13349 + UDP | intracellular | 2.4.2.- | GXYLT2 or GXYLT1 | -